Organism: Desulfoplanes formicivorans. Proteins placed by automatic annotation (unreviewed entries).

Sub-pathway: nicotinate D-ribonucleotide from nicotinate
Step 1 of 1: nicotinate phosphoribosyltransferase (EC 6.3.4.21). Genes: DPF_2645 (A0A194AMR4)
  5-phospho-alpha-D-ribose 1-diphosphate + nicotinate + ATP + H2O = nicotinate beta-D-ribonucleotide + ADP + phosphate + diphosphate [RHEA:36163]

Sub-pathway: deamido-NAD(+) from nicotinate D-ribonucleotide
Step 1 of 1: nicotinate-nucleotide adenylyltransferase (EC 2.7.7.18). Genes: nadD (DPF_1703, A0A194AJS8)
  nicotinate beta-D-ribonucleotide + ATP + H(+) = deamido-NAD(+) + diphosphate [RHEA:22860]

Sub-pathway: NAD(+) from deamido-NAD(+) (ammonia route)
Step 1 of 1: NAD(+) synthase (EC 6.3.1.5). Genes: DPF_2576 (A0A194AKS1)
  deamido-NAD(+) + NH4(+) + ATP = AMP + diphosphate + NAD(+) + H(+) [RHEA:21188]

Pathway: NAD(+) biosynthesis (cofactor biosynthesis) in Desulfoplanes formicivorans.
